ABC transporters - Thermobifida fusca
KEGG pathway tfu02010
Organism: Thermobifida fusca (Prokaryotes > Bacteria > Actinomycetota > Thermobifida)
The steps and any description are KEGG's general ones. This genome's genes are matched to them by orthology.
Class: Environmental Information Processing > Membrane transport

The ATP-binding cassette (ABC) transporters form one of the largest known protein families, and are widespread in bacteria, archaea, and eukaryotes. They couple ATP hydrolysis to active transport of a wide variety of substrates such as ions, sugars, lipids, sterols, peptides, proteins, and drugs. The structure of a prokaryotic ABC transporter usually consists of three components; typically two integral membrane proteins each having six transmembrane segments, two peripheral proteins that bind and hydrolyze ATP, and a periplasmic (or lipoprotein) substrate-binding protein. Many of the genes for the three components form operons as in fact observed in many bacterial and archaeal genomes. On the other hand, in a typical eukaryotic ABC transporter, the membrane spanning protein and the ATP-binding protein are fused, forming a multi-domain protein with the membrane-spanning domain (MSD) and the nucleotide-binding domain (NBD).

Interactions and regulation (reference wiring, genes placed by orthology)
* Key: -> activation, -| inhibition, => induced expression, =| repressed expression, --- binding, -+- dissociation, ..> indirect effect, -/- lost interaction, ... state change.
* Orthophosphate is linked to the complex of Tfu_2743 [pstB] + Tfu_2742 [pstA] + Tfu_2741 [pstC] + Tfu_1636 [pstS]/Tfu_2740 [pstS] (relation type not given)
* Taurine is linked to the complex of Tfu_1505 [tauB] + Tfu_1503 [tauC] + Tfu_1504 [tauA] (relation type not given)
* Alkanesulfonate is linked to the complex of Tfu_1305 [ssuB] + Tfu_1306 [ssuC] + Tfu_1304 [ssuA] (relation type not given)
* Lipo-oligosaccharide is linked to the complex of Tfu_0461 [nodI] + Tfu_0462 [nodJ] (relation type not given)
* Spermidine/Putrescine is linked to the complex of Tfu_0280 [potA] + Tfu_0282 [potB] + Tfu_0283 [potC] + Tfu_0281 [potD] (relation type not given)
* Fe3+ is linked to the complex of Tfu_1308 [afuC] + Tfu_1307 [afuB] + Tfu_1309 [afuA] (relation type not given)
* Molybdate is linked to the complex of Tfu_0326 [modC] + Tfu_0327 [modB] + Tfu_0328 [modA] (relation type not given)
* L-Glutamate is linked to the complex of Tfu_0810 [gluA] + Tfu_0807 [gluD] + Tfu_0808 [gluC] + Tfu_0809 [gluB] (relation type not given)
* Maltose/Maltodextrin is linked to Tfu_1763 [msmX] (relation type not given)
* Betaine/Choline/L-Proline is linked to the complex of Tfu_2930 [proV] + Tfu_2929 [proW] + Tfu_2928 [proX] (relation type not given)
* Galactose oligosaccharide/Cyclomaltodextrin/Maltodextrin is linked to the complex of Tfu_1763 [msmX] + Tfu_0830 [ganQ] + Tfu_0831 [ganP] + Tfu_0832 [cycB] (relation type not given)
* L-Valine/L-Leucine/L-Isoleucine is linked to the complex of Tfu_0076 [livF] group (Tfu_0076 [livF], Tfu_1185 [livF], Tfu_1294 [livF], Tfu_1782 [livF]) + Tfu_0075 [livG] group (Tfu_0075 [livG], Tfu_1184 [livG], Tfu_1293 [livG], Tfu_1783 [livG]) + Tfu_0078 [livM] group (Tfu_0078 [livM], Tfu_1183 [livM], Tfu_1292 [livM], Tfu_1780 [livM]) + Tfu_0077 [livH] group (Tfu_0077 [livH], Tfu_1182 [livH], Tfu_1291 [livH], Tfu_1781 [livH]) + Tfu_0074 [livK] group (Tfu_0074 [livK], Tfu_1186 [livK], Tfu_1290 [livK], Tfu_1779 [livK]) (relation type not given)
* Melibiose/Raffinose/Isomaltotriose is linked to Tfu_1763 [msmX] (relation type not given)
* Mannitol/D-Sorbitol is linked to Tfu_1763 [msmX] (relation type not given)
* D-Methionine is linked to the complex of Tfu_0931 [metN] + Tfu_0932 [metI] + Tfu_0933 [metQ] (relation type not given)
* Sucrose/Maltose/alpha,alpha-Trehalose is linked to the complex of Tfu_2337 [aglE] + Tfu_1763 [msmX] + Tfu_2339 [aglG] + Tfu_2338 [aglF] (relation type not given)
* Aldotetraouronic acid is linked to the complex of Tfu_1611 [lplC] + Tfu_1610 [lplB] + Tfu_1609 [lplA] (relation type not given)
* Glutathione is linked to the complex of Tfu_1630 [gsiA]/Tfu_2291 [gsiA] + Tfu_1631 [gsiD]/Tfu_2292 [gsiD] + Tfu_0817 [gsiC]/Tfu_1632 [gsiC] + Tfu_0818 [gsiB]/Tfu_1633 [gsiB] (relation type not given)
* Cellobiose is linked to the complex of Tfu_1763 [msmX] + Tfu_0936 [cebG] + Tfu_0935 [cebF] + Tfu_0934 [cebE] (relation type not given)
* alpha-1,5-L-Arabinobiose/alpha-1,5-L-Arabinotriose/alpha-1,5-L-Arabinotetraose is linked to Tfu_1763 [msmX] (relation type not given)
* Chitobiose is linked to Tfu_1763 [msmX] (relation type not given)
* Xylobiose is linked to the complex of Tfu_1617 [bxlG] + Tfu_1618 [bxlF] + Tfu_1619 [bxlE] (relation type not given)
* Manganese is linked to the complex of Tfu_1662 [mntA] + Tfu_1661 [mntB] + Tfu_1663 [mntC] (relation type not given)
* Coelichelin/Fe-enterobactin is linked to the complex of Tfu_1491 [fagD]/Tfu_1864 [fagD] + Tfu_0338 [fepD]/Tfu_1492 [fepD] + Tfu_0336 [fepC]/Tfu_1494 [fepC] + Tfu_0337 [fepG]/Tfu_1493 [fepG] (relation type not given)
* D-Glucose/D-Mannose is linked to Tfu_1763 [msmX] (relation type not given)
* Zinc cation is linked to the complex of Tfu_0858 [znuC] + Tfu_0857 [znuB] + Tfu_2304 [znuA] (relation type not given)
* D-Xylose is linked to the complex of Tfu_1921 [xylG] + Tfu_1920 [xylH] + Tfu_1922 [xylF] (relation type not given)
* Biotin is linked to the complex of Tfu_2312 [bioN] + Tfu_2313 [bioM] + Tfu_2314 [bioY] (relation type not given)
* Biotin is linked to the complex of Tfu_0589 [ecfT] + Tfu_2314 [bioY] (relation type not given)

Genes
* Tfu_1504: extracellular solute-binding protein, family 3 [K15551]
* Tfu_1503: taurine ABC transporter, permease protein [K15552]
* Tfu_1505: ABC-type nitrate/sulfonate/bicarbonate transport system ATPase component [K10831; EC 7.6.2.7]
* Tfu_1304: similar to ABC-type nitrate/sulfonate/bicarbonate transport systems periplasmic components [K15553]
* Tfu_1306: ABC transporter, permease component [K15554]
* Tfu_1305: ABC-type nitrate/sulfonate/bicarbonate transport system ATPase component [K15555; EC 7.6.2.14]
* Tfu_0328: molybdenum ABC transporter, periplasmic binding protein [K02020]
* Tfu_0327: molybdate ABC transporter, inner membrane subunit [K02018]
* Tfu_0326: ABC-type spermidine/putrescine transport systems ATPase components [K02017; EC 7.3.2.5]
* Tfu_1309: putative transporter [K02012]
* Tfu_1307: similar to ABC-type Fe3+ transport system permease component [K02011]
* Tfu_1308: ABC-type spermidine/putrescine transport systems ATPase components [K02010; EC 7.2.2.7]
* Tfu_0281: putative polyamine-binding lipoprotein [K11069]
* Tfu_0283: polyamine ABC-transporter, inner membrane subunit [K11070]
* Tfu_0282: polyamine ABC-transporter, inner membrane subunit [K11071]
* Tfu_0280: spermidine/putrescine ABC transporter ATP-binding subunit [K11072; EC 7.6.2.11]
* Tfu_2928: glycine betaine transport system permease protein [K02002]
* Tfu_2929: similar to ABC-type proline/glycine betaine transport system permease component [K02001]
* Tfu_2930: glycine betaine/L-proline transport ATP-binding subunit [K02000; EC 7.6.2.9]
* Tfu_1763: ABC-type sugar transport systems ATPase components [K10112; EC 7.5.2.-]
* Tfu_0832: multiple sugar transport system substrate-binding protein [K15770]
* Tfu_0831: multiple sugar transport system permease protein [K15771]
* Tfu_0830: multiple sugar transport system permease protein [K15772]
* Tfu_2337: ABC-type glucosylglycerol transport system substrate-binding protein [K10232]
* Tfu_2338: ABC-type glucosylglycerol transport system permease protein [K10233]
* Tfu_2339: ABC-type glucosylglycerol transport system permease protein [K10234]
* Tfu_1609: ABC-type sugar transport system periplasmic component [K17318]
* Tfu_1610: putative transport system integral membrane protein [K17319]
* Tfu_1611: putative transport system integral membrane protein [K17320]
* Tfu_0934: putative solute binding lipoprotein [K10240]
* Tfu_0935: multiple sugar transport system permease protein [K10241]
* Tfu_0936: multiple sugar transport system permease protein [K10242]
* Tfu_1619: putative sugar-binding lipoprotein [K17326]
* Tfu_1618: possible binding-protein-dependent transport protein [K17327]
* Tfu_1617: putative binding-protein-dependent transport protein [K17328]
* Tfu_1922: solute-binding protein [K10543]
* Tfu_1920: putative ABC transporter transmembrane transport protein [K10544]
* Tfu_1921: ABC-type sugar transport system ATPase component [K10545; EC 7.5.2.10]
* Tfu_1636: Periplasmic phosphate binding protein [K02040]
* Tfu_2740: Periplasmic phosphate binding protein [K02040]
* Tfu_2741: phosphate ABC transporter, permease protein PstC [K02037]
* Tfu_2742: Phosphate transport system permease protein 2 [K02038]
* Tfu_2743: Phosphate transport system permease protein 1 [K02036; EC 7.3.2.1]
* Tfu_0809: extracellular solute-binding protein, family 3 [K10005]
* Tfu_0808: amino acid ABC transporter, permease protein, 3-TM region, His/Glu/Gln/Arg/opine [K10006]
* Tfu_0807: amino acid ABC transporter, permease protein, 3-TM region, His/Glu/Gln/Arg/opine [K10007]
* Tfu_0810: ABC-type polar amino acid transport system ATPase component [K10008; EC 7.4.2.1]
* Tfu_0074: ABC branched-chain amino acid transporter substrate-binding protein [K01999]
* Tfu_1186: branched-chain amino acid transport system substrate-binding protein [K01999]
* Tfu_1290: similar to ABC-type branched-chain amino acid transport systems periplasmic component [K01999]
* Tfu_1779: conserved hypothetical protein [K01999]
* Tfu_0077: branched-chain amino acid ABC transporter permease protein [K01997]
* Tfu_1182: branched-chain amino acid ABC-type transport system permease components [K01997]
* Tfu_1291: probable amino-acid transmembrane lipoprotein ABC transporter [K01997]
* Tfu_1781: possible ABC transporter, permease protein [K01997]
* Tfu_0078: branched-chain amino acid ABC transporter permease protein [K01998]
* Tfu_1183: branched-chain amino acid transport system permease protein [K01998]
* Tfu_1292: similar to ABC-type branched-chain amino acid transport system permease component [K01998]
* Tfu_1780: ABC transporter permease protein [K01998]
* Tfu_0075: ABC-type branched-chain amino acid transport systems ATPase component [K01995]
* Tfu_1184: branched-chain amino acid transport system ATP-binding protein [K01995]
* Tfu_1293: ABC-type branched-chain amino acid transport systems ATPase component [K01995]
* Tfu_1783: ABC-type branched-chain amino acid transport systems ATPase component [K01995]
* Tfu_0076: ABC-type branched-chain amino acid transport systems ATPase component [K01996]
* Tfu_1185: ABC-type branched-chain amino acid transport systems ATPase component [K01996]
* Tfu_1294: ABC-type branched-chain amino acid transport systems ATPase component [K01996]
* Tfu_1782: ABC-type branched-chain amino acid transport systems ATPase component [K01996]
* Tfu_0933: ABC transport system substrate-binding protein [K02073]
* Tfu_0932: putative ABC transporter permease protein [K02072]
* Tfu_0931: ABC-type metal ion transport system ATPase component [K02071]
* Tfu_0818: peptide/nickel transport system substrate-binding protein [K13889]
* Tfu_1633: putative solute-binding dependent transport lipoprotein [K13889]
* Tfu_0817: ABC peptide/nickel transport system permease protein [K13890]
* Tfu_1632: putative ABC transporter permease [K13890]
* Tfu_1631: ABC transporter, permease protein [K13891]
* Tfu_2292: putative peptide ABC transporter permease protein [K13891]
* Tfu_1630: oligopeptide/dipeptide ABC transporter, ATP-binding protein, C-terminal [K13892]
* Tfu_2291: oligopeptide/dipeptide ABC transporter, ATP-binding protein, C-terminal [K13892]
* Tfu_1491: putative ABC transporter, periplasmic iron-siderophore binding protein [K25286]
* Tfu_1864: similar to iron(III) dicitrate transport permease; RBL00804 [K25286]
* Tfu_0338: ABC-type Fe3+-siderophore transport system inner membrane subunit [K23186]
* Tfu_1492: putative ferrichrome transport system permease protein [K23186]
* Tfu_0337: ABC-type enterobactin transport system inner membrane subunit [K23187]
* Tfu_1493: putative ferrichrome transport system permease protein [K23187]
* Tfu_0336: ABC-type cobalamin/Fe3+-siderophores transport systems ATPase components [K23188; EC 7.2.2.17, 7.2.2.-]
* Tfu_1494: ABC-type cobalamin/Fe3+-siderophores transport systems ATPase components [K23188; EC 7.2.2.17, 7.2.2.-]
* Tfu_1663: putative ABC transporter substrate-binding protein [K11601]
* Tfu_1661: putative ABC transporter membrane protein [K11602]
* Tfu_1662: ABC-type Mn/Zn transport systems ATPase component [K11603; EC 7.2.2.5]
* Tfu_2304: putative ABC-transporter metal-binding lipoprotein [K09815]
* Tfu_0857: ABC zinc/manganese transport system permease protein [K09816]
* Tfu_0858: ABC-type Mn/Zn transport systems ATPase component [K09817; EC 7.2.2.20]
* Tfu_2314: similar to Uncharacterized conserved protein [K03523]
* Tfu_2312: putative cobalt transport system permease protein [K16783]
* Tfu_2313: ABC-type cobalt transport system ATPase component [K16784; EC 7.6.2.-]
* Tfu_0589: ABC-type cobalt transport system [K16785]
* Tfu_0462: nodulation protein J [K09694]
* Tfu_0461: ABC-type multidrug transport system ATPase component [K09695]
* Tfu_2477: cell division protein FtsX [K09811]
* Tfu_2478: cell division ATP-binding protein FtsE [K09812]
* Tfu_0635: ABC transporter, ATP-binding protein [K16012]
* Tfu_0636: ABC transporter, ATP-binding protein [K16013]
